Two-component system - Bradyrhizobium oligotrophicum
KEGG pathway aol02020
Organism: Bradyrhizobium oligotrophicum (Prokaryotes > Bacteria > Alphaproteobacteria > Bradyrhizobium)
The steps and any description are KEGG's general ones. This genome's genes are matched to them by orthology.
Class: Environmental Information Processing > Signal transduction

Two-component signal transduction systems enable bacteria to sense, respond, and adapt to changes in their environment or in their intracellular state. Each two-component system consists of a sensor protein-histidine kinase (HK) and a response regulator (RR). In the prototypical two-component pathway, the sensor HK phosphorylates its own conserved His residue in response to a signal(s) in the environment. Subsequently, the phosphoryl group of HK is transferred onto a specific Asp residue on the RR. The activated RR can then effect changes in cellular physiology, often by regulating gene expression. Two-component pathways thus often enable cells to sense and respond to stimuli by inducing changes in transcription.

## Interactions and regulation (reference wiring, genes placed by orthology)
  Orthophosphate is linked to S58_06780 [phoR] (relation type not given).
  S58_06780 [phoR] activates S58_43650 [phoB]/S58_58600 [phoB] by phosphorylation.
  Potassium cation is linked to S58_15320 [envZ]/S58_62150 [envZ] (relation type not given).
  S58_15320 [envZ]/S58_62150 [envZ] activates S58_62140 [ompR] by phosphorylation.
  Potassium cation activates S58_59710 [kdpD].
  S58_59710 [kdpD] activates S58_59700 [kdpE] by phosphorylation.
  S58_59700 [kdpE] induces expression of S58_59740 [kdpA], S58_59730 [kdpB] and S58_59720 [kdpC].
  S58_15270 [tctE] activates S58_15280 [tctD] by phosphorylation.
  S58_15280 [tctD] induces expression of S58_20260 [tctA] group (S58_20260 [tctA], S58_24250 [tctA], S58_27200 [tctA], S58_44640 [tctA]), S58_20250 [tctB] group (S58_20250 [tctB], S58_24240 [tctB], S58_27210 [tctB], S58_44650 [tctB]) and S58_24230 [tctC]/S58_27220 [tctC]/S58_44660 [tctC].
  S58_71140 [glnD] activates S58_33870 [glnB].
  S58_33870 [glnB] activates S58_39180 [glnL].
  S58_39180 [glnL] activates S58_39170 [glnG] by phosphorylation.
  S58_39170 [glnG] induces expression of S58_08000 [glnA]/S58_33860 [glnA]/S58_40990 [glnA].
  Nitrogen is linked to S58_39180 [glnL] and S58_39080 [ntrY] (relation type not given).
  S58_39080 [ntrY] activates S58_39070 [ntrX] by phosphorylation.
  S58_39070 [ntrX] induces expression of nifA.
  Succinate/(S)-Malate/L-Aspartate is linked to S58_52930 [dctB]/S58_72120 [dctB] (relation type not given).
  S58_52930 [dctB]/S58_72120 [dctB] activates S58_52920 [dctD]/S58_72110 [dctD] by phosphorylation.
  S58_52920 [dctD]/S58_72110 [dctD] induces expression of S58_36690 [dctA] group (S58_36690 [dctA], S58_47700 [dctA], S58_48390 [dctA], S58_52130 [dctA], S58_52960 [dctA], S58_55800 [dctA]).
  Hydrogen is linked to the complex of hupU + hupV (relation type not given).
  The complex of hupU + hupV activates S58_58380 [hupT].
  S58_58380 [hupT] inhibits S58_58390 [hupR] by phosphorylation.
  S58_58390 [hupR] induces expression of S58_58550 [hyaA], S58_43790 [hyaB]/S58_58540 [hyaB] and S58_58530 [hyaC].
  S58_68790 [chvG] activates S58_68780 [chvI] by phosphorylation.
  The complex of cheA + S58_36790 [aer] group (S58_36790 [aer], S58_50530 [aer], S58_03520 [mcp], S58_05010 [mcp], S58_05370 [mcp], S58_05600 [mcp], S58_07860 [mcp], S58_07890 [mcp], S58_10400 [mcp], S58_12460 [mcp], S58_12470 [mcp], S58_15050 [mcp], S58_15090 [mcp], S58_17440 [mcp], S58_18590 [mcp], S58_30990 [mcp], S58_32230 [mcp], S58_36920 [mcp], S58_40370 [mcp], S58_43960 [mcp], S58_46890 [mcp], S58_47000 [mcp], S58_48810 [mcp], S58_50540 [mcp], S58_50550 [mcp], S58_50570 [mcp], S58_50580 [mcp], S58_50590 [mcp], S58_51580 [mcp], S58_54390 [mcp], S58_54900 [mcp], S58_54910 [mcp], S58_55650 [mcp], S58_61220 [mcp], S58_63870 [mcp], S58_68590 [mcp], S58_68890 [mcp], S58_69620 [mcp]) + cheW activates cheY/S58_04860 [cheY]/S58_62490 [cheY] and S58_17080 [cheB]/S58_29100 [cheB]/S58_29140 [cheBR] by phosphorylation.
  S58_17080 [cheB]/S58_29100 [cheB]/S58_29140 [cheBR] inhibits S58_36790 [aer] group by demethylation.
  S58_04950 [cheR]/S58_17090 [cheR]/S58_29140 [cheBR] activates S58_36790 [aer] group by methylation.
  S58_49140 [divJ] activates S58_32120 [pleD] and S58_32110 [divK] by phosphorylation.
  S58_32110 [divK] activates S58_27140 [pleC]/S58_29410 [pleC].
  S58_32110 [divK] indirectly inhibits S58_26660 [cckA].
  S58_26660 [cckA] activates S58_17040 [chpT] by phosphorylation.
  S58_17040 [chpT] inhibits S58_63840 [cpdR] by phosphorylation.
  S58_17040 [chpT] activates S58_17260 [ctrA] by phosphorylation.
  S58_27140 [pleC]/S58_29410 [pleC] activates S58_32120 [pleD] by phosphorylation.
  S58_32120 [pleD] is linked to 3',5'-Cyclic diGMP (relation type not given).
  Oxygen is linked to S58_51700 [fixL] (relation type not given).
  S58_51700 [fixL] activates S58_51710 [fixJ]/S58_51720 [fixJ] by phosphorylation.
  S58_51710 [fixJ]/S58_51720 [fixJ] induces expression of nifA and fixK.
  S58_58200 [regB]/S58_71290 [regB] activates S58_58190 [regA]/S58_71300 [regA] by phosphorylation.
  S58_58190 [regA]/S58_71300 [regA] induces expression of S58_59110 [pufM] group (S58_59110 [pufM], S58_59120 [pufL], S58_59130 [pufA], S58_59140 [pufB]), S58_58930 [puhA], S58_31430 [CYC] group (S58_31430 [CYC], S58_59070 [CYC], S58_62620 [CYC], S58_63210 [CYC], S58_66270 [CYC]), nifA, S58_55720 [UQCRFS1], S58_55710 [fbcH], S58_01320 [ccoN]/S58_51670 [ccoN], S58_01310 [ccoO]/S58_51660 [ccoO], S58_01300 [ccoQ]/S58_51650 [ccoQ], fixP/S58_01290 [ccoP], S58_06340 [cydA] and S58_06330 [cydB].
  S58_29850 [two-component system, sensor histidine kinase] activates S58_29860 [hptB] by phosphorylation.

## Genes
  dnaA (S58_00020): chromosomal replication initiator protein DnaA [K02313]
  S58_00800: cAMP-binding protein [K10914]
  S58_01220: RNA polymerase factor sigma-54 [K03092]
  S58_01290: cytochrome c oxidase, cbb3-type, subunit III [K00406]
  S58_01300: cbb3-type cytochrome oxidase component [K00407]
  S58_01310: cytochrome c oxidase, cbb3-type, subunit II [K00405]
  S58_01320: cbb3-type cytochrome oxidase subunit CcoN [K00404; EC 7.1.1.9]
  S58_01340: TRAP dicarboxylate family transporter subunit DctP [K11688]
  S58_01350: hypothetical protein [K11689]
  S58_01360: putative TRAP-type C4-dicarboxylate transport system, large permease component, dctM subunit [K11690]
  phoD (S58_02650): alkaline phosphatase PhoD [K01113; EC 3.1.3.1]
  S58_03520: putative methyl-accepting chemotaxis receptor/sensory transducer [K03406]
  S58_03690: putative citrate lyase beta chain [K01644; EC 4.1.3.34]
  S58_04860: putative response regulator receiver, CheY-like protein [K03413]
  S58_04900: hypothetical protein [K02406]
  cheA (S58_04920): chemotaxis protein CheA [K03407; EC 2.7.13.3]
  cheW (S58_04930): chemotaxis protein CheW [K03408]
  cheY (S58_04940): chemotaxis protein CheY [K03413]
  S58_04950: chemotaxis protein methyltransferase [K00575; EC 2.1.1.80]
  S58_05010: methyl-accepting chemotaxis protein [K03406]
  S58_05210: Crp/FNR family transcriptional regulator [K10914]
  S58_05370: methyl-accepting chemotaxis sensory transducer [K03406]
  S58_05600: putative methyl-accepting chemotaxis receptor/sensory transducer [K03406]
  S58_06330: cytochrome bd ubiquinol oxidase, subunit II, CydB, QxtB [K00426; EC 7.1.1.7]
  S58_06340: cytochrome bd ubiquinol oxidase, subunit I, CydA, QxtA [K00425; EC 7.1.1.7]
  S58_06780: two-component sensor histidine kinase [K07636; EC 2.7.13.3]
  S58_07290: acetyl-CoA acetyltransferase [K00626; EC 2.3.1.9]
  S58_07860: methyl-accepting chemotaxis receptor/sensory transducer [K03406]
  S58_07890: putative methyl-accepting chemotaxis receptor/sensory transducer [K03406]
  S58_08000: L-glutamine synthetase [K01915; EC 6.3.1.2]
  S58_10400: methyl-accepting chemotaxis sensory transducer [K03406]
  S58_10880: Flp/Fap pilin component [K02651]
  S58_12460: putative methyl-accepting chemotaxis protein [K03406]
  S58_12470: methyl-accepting chemotaxis sensory transducer precursor [K03406]
  S58_14510: acetyl-CoA C-acetyltransferase [K00626; EC 2.3.1.9]
  S58_14520: LuxR family transcriptional regulator [K07689]
  S58_14530: integral membrane sensor signal transduction histidine kinase precursor [K07675; EC 2.7.13.3]
  S58_14580: cyclic-AMP receptor-like protein [K10914]
  S58_14800: UDP-N-acetylglucosamine 2-epimerase [K01791; EC 5.1.3.14]
  S58_15050: methyl-accepting chemotaxis sensory transducer [K03406]
  S58_15090: hypothetical protein [K03406]
  S58_15270: putative two-component system histidine kinase [K07649; EC 2.7.13.3]
  S58_15280: OmpR family two-component response transcriptional regulator [K07774]
  S58_15320: putative two-component sensor histidine kinase [K07638; EC 2.7.13.3]
  S58_17040: hypothetical protein [K13588]
  cheA (S58_17050): chemotaxis protein CheA [K03407; EC 2.7.13.3]
  cheW (S58_17060): chemotaxis protein CheW [K03408]
  cheY (S58_17070): chemotaxis protein CheY [K03413]
  S58_17080: chemotaxis response regulator protein CheB-glutamate methylesterase [K03412; EC 3.1.1.61, 3.5.1.44]
  S58_17090: chemotaxis protein methyltransferase [K00575; EC 2.1.1.80]
  S58_17260: cell cycle transcriptional regulator CtrA [K13584]
  S58_17440: putative methyl-accepting chemotaxis protein [K03406]
  S58_18590: methyl-accepting chemotaxis sensory transducer with Pas/Pac sensor [K03406]
  S58_19710: putative Flp/Fap pilin component [K02651]
  S58_20250: hypothetical protein [K07794]
  S58_20260: conserved membrane hypothetical protein [K07793]
  S58_20330: serine protease do-like [K04771; EC 3.4.21.107]
  S58_20550: putative two-component response regulator [K07689]
  S58_20990: TRAP dicarboxylate family transporter subunit DctP [K11688]
  S58_21000: TRAP C4-dicarboxylate transport system subunit DctQ [K11689]
  S58_21010: TRAP C4-dicarboxylate transport system subunit DctM [K11690]
  S58_21270: beta-ketoadipyl CoA thiolase [K00626; EC 2.3.1.9]
  S58_21440: acetyl-CoA acetyltransferase [K00626; EC 2.3.1.9]
  S58_21750: conserved hypothetical protein [K10914]
  S58_22490: signal transduction histidine kinase, glucose-6-phosphate specific [K07675; EC 2.7.13.3]
  nifA (S58_22580): Mo/Fe nitrogenase specific transcriptional regulator, NifA [K02584]
  S58_24030: putative transcriptional regulator with a cAMP binding domain, Crp family [K10914]
  S58_24040: TRAP-type C4-dicarboxylate transport system large permease [K11690]
  S58_24050: TRAP C4-dicarboxylate transport system subunit DctQ [K11689]
  S58_24060: TRAP dicarboxylate family transporter subunit DctP [K11688]
  S58_24230: hypothetical protein [K07795]
  S58_24240: conserved membrane hypothetical protein [K07794]
  S58_24250: hypothetical protein [K07793]
  S58_24370: putative transcriptional regulator with cAMP binding domain belongs to HTH Crp family [K10914]
  cpaE (S58_24740): pilus assembly protein CpaE [K02282]
  cpaC (S58_24760): putative pilus assembly protein CpaC [K02280]
  cpaB (S58_24770): pilus assembly protein CpaB [K02279]
  S58_26270: hypothetical protein [K02406]
  S58_26290: hypothetical protein [K02406]
  S58_26300: putative flagellin protein, C-terminus [K02406]
  S58_26660: putative two-component sensor histidine kinase with multiple PAS domains and a CheY-like response regulator receiver domain [K13587; EC 2.7.13.3]
  S58_27140: two-component sensor histidine kinase [K07716; EC 2.7.13.3]
  S58_27180: oxalate/formate antiporter [K08177]
  S58_27190: putative oxalate/formate antiporter [K08177]
  S58_27200: conserved membrane hypothetical protein [K07793]
  S58_27210: conserved membrane hypothetical protein [K07794]
  S58_27220: conserved exported hypothetical protein [K07795]
  S58_27980: putative flagellin [K02406]
  S58_28410: capsule polysaccharide export outer membrane protein [K01991]
  S58_29100: CheB methylesterase [K03412; EC 3.1.1.61, 3.5.1.44]
  S58_29140: putative chemotaxis protein methyltransferase [K13924; EC 2.1.1.80, 3.1.1.61]
  CusA (S58_29260): cation efflux system protein cusA [K07787]
  CusB (S58_29270): cation efflux system protein cusB precursor [K07798]
  S58_29410: putative sensor histidine kinase, membrane protein [K07716; EC 2.7.13.3]
  S58_29480: putative periplasmic mannitol-binding protein [K11688]
  S58_29490: putative periplasmic mannitol-binding protein [K11688]
  S58_29500: TRAP C4-dicarboxylate transport system permease DctM subunit precursor [K11690]
  S58_29510: tripartite ATP-independent periplasmic transporter [K11689]
  S58_29850: putative sensor histidine kinase with a response regulator receiver domain [K20974; EC 2.7.13.3]
  S58_29860: putative two-component system sensor protein with Hpt domain [K20976]
  motA (S58_29870): chemotaxis protein MotA [K02556]
  S58_30170: putative component of multidrug efflux pump, mdtB-like protein [K07788]
  S58_30180: component of multidrug efflux pump, mdtA-like protein [K07799]
  S58_30630: putative thiolase/acetyl-CoA acetyltransferase [K00626; EC 2.3.1.9]
  S58_30990: putative methyl-accepting chemotaxis protein [K03406]
  S58_31000: TRAP-type C4-dicarboxylate transport system large permease [K11690]
  S58_31010: putative TRAP-type C4-dicarboxylate transport system, small permease component [K11689]
  S58_31020: ABC transporter substrate-binding protein [K11688]
  S58_31430: cytochrome c [K08738]
  S58_32110: response regulator in two-component regulatory system, CheY-like protein [K11443]
  S58_32120: response regulator PleD [K02488; EC 2.7.7.65]
  S58_32230: putative bacterial chemotaxis sensory transducer [K03406]
  S58_32420: conserved hypothetical protein [K08641; EC 3.4.13.22]
  S58_33590: putative polysaccharide biosynthesis, transport protein [K16692; EC 2.7.10.3]
  S58_33630: putative cytochrome oxidase assembly protein [K02259; EC 1.17.99.9]
  S58_33860: L-glutamine synthetase [K01915; EC 6.3.1.2]
  S58_33870: nitrogen regulatory protein P-II [K04751]
  S58_33990: cyclic nucleotide binding protein [K10914]
  S58_34490: conserved exported hypothetical protein [K04771; EC 3.4.21.107]
  S58_36690: C4-dicarboxylate transport protein [K11103]
  S58_36790: putative methyl-accepting chemotaxis protein with PAS domain [K03776]
  S58_36920: conserved exported hypothetical protein [K03406]
  S58_37840: putative TRAP-type C4-dicarboxylate transporter, DctM subunit [K11690]
  S58_37850: putative TRAP-type C4-dicarboxylate transport system, DctQ subunit [K11689]
  S58_37860: putative TRAP-type C4-dicarboxylate transport system, periplasmic component DctP-like protein [K11688]
  S58_38790: putative TRAP-type C4-dicarboxylate transport system, fusion of small and large permease proteins DctQ/DctM domains [K21393]
  S58_38800: putative TRAP-type C4-dicarboxylate transport system, periplasmic component, DctP-like protein [K11688]
  S58_39070: two-component, sigma54 specific, Fis family transcriptional regulator [K13599]
  S58_39080: nitrogen regulation protein [K13598; EC 2.7.13.3]
  S58_39170: nitrogen assimilation regulatory protein [K07712]
  S58_39180: signal transduction histidine kinase, nitrogen specific, NtrB [K07708; EC 2.7.13.3]
  S58_39300: putative outer membrane protein TolC precursor [K12340]
  S58_39360: two-component response regulatory protein, response regulator receiver [K02490]
  S58_39430: multidrug resistance protein MdtC [K07789]
  S58_39440: multidrug resistance protein MdtB [K07788]
  S58_39450: multidrug ABC transporter [K07799]
  S58_40370: putative methyl-accepting chemotaxis receptor/sensory transducer protein [K03406]
  S58_40990: glutamine synthetase [K01915; EC 6.3.1.2]
  S58_43650: putative transcriptional regulatory protein [K07657]
  S58_43790: cytochrome C3-like [K06281; EC 1.12.99.6]
  S58_43880: peptidase M15D vanX D-ala-D-ala dipeptidase [K08641; EC 3.4.13.22]
  S58_43960: putative methyl-accepting chemotaxis receptor/sensory transducer [K03406]
  S58_44640: conserved membrane hypothetical protein [K07793]
  S58_44650: conserved membrane hypothetical protein [K07794]
  S58_44660: putative periplasmic solute-binding protein, Bug family [K07795]
  S58_44890: putative glutaminase [K01425; EC 3.5.1.2]
  S58_44980: putative 3-ketoacyl-CoA thiolase [K00626; EC 2.3.1.9]
  S58_46890: conserved hypothetical protein [K03406]
  S58_47000: methyl-accepting chemotaxis protein [K03406]
  S58_47700: C4-dicarboxylate transport protein [K11103]
  S58_47780: two-component response regulator [K07689]
  S58_48390: C4-dicarboxylic acid, orotate and citrate transporter [K11103]
  S58_48710: putative extracellular solute-binding protein, family 3 [K10001]
  S58_48780: putative serine protease do-like precursor [K04771; EC 3.4.21.107]
  S58_48810: putative methyl-accepting chemotaxis protein [K03406]
  S58_48950: Flp/Fap pilin component [K02651]
  S58_49140: sensor histidine kinase [K11357; EC 2.7.13.3]
  S58_49240: serine protease do-like precursor [K04771; EC 3.4.21.107]
  S58_49550: putative outer TolC membrane protein [K12340]
  S58_50490: conserved hypothetical protein [K00626; EC 2.3.1.9]
  S58_50530: putative sensory transducer protein [K03776]
  S58_50540: methyl-accepting chemotaxis protein signal peptide [K03406]
  S58_50550: methyl-accepting chemotaxis protein [K03406]
  S58_50570: putative methyl-accepting chemotaxis receptor/sensory transducer [K03406]
  S58_50580: putative sensory transducer protein [K03406]
  S58_50590: putative methyl-accepting chemotaxis receptor/sensory transducer [K03406]
  S58_51230: conserved membrane hypothetical protein [K11690]
  S58_51240: conserved membrane hypothetical protein [K11689]
  S58_51250: conserved exported hypothetical protein [K11688]
  S58_51580: receptor/sensory transducer [K03406]
  fixP (S58_51640): cytochrome C oxidase subunit FixP [K00406]
  S58_51650: cbb3 oxidase, subunit IV [K00407]
  S58_51660: cbb3-type cytochrome C oxidase subunit II [K00405]
  S58_51670: cbb3-type cytochrome C oxidase subunit I [K00404; EC 7.1.1.9]
  S58_51700: sensor protein [K14986; EC 2.7.13.3]
  S58_51710: two-component transcriptional regulatory protein, LuxR family [K14987]
  S58_51720: response regulator receiver protein [K14987]
  fixK (S58_51730): nitrogen fixation regulation protein FixK, Crp/Fnr family [K15861]
  S58_52100: acetyl-CoA acetyltransferase [K00626; EC 2.3.1.9]
  S58_52130: C4-dicarboxylate transport protein [K11103]
  S58_52920: C4-dicarboxylate transport transcriptional regulatory protein [K10126]
  S58_52930: two-component C4-dicarboxylate transport system, sensor protein [K10125; EC 2.7.13.3]
  S58_52960: C4-dicarboxylate transport protein [K11103]
  S58_54390: putative methyl-accepting chemotaxis receptor/sensory transducer with PAS domain [K03406]
  S58_54430: putative TRAP-type C4-dicarboxylate transport system, DctQ subunit [K11689]
  S58_54440: TRAP dicarboxylate transporter subunit DctM [K11690]
  S58_54900: methyl-accepting chemotaxis receptor/sensory transducer [K03406]
  S58_54910: methyl-accepting chemotaxis receptor/sensory transducer [K03406]
  S58_55650: putative methyl-accepting chemotaxis receptor/sensory transducer with PAS domain [K03406]
  S58_55710: cytochrome b/c1 [K00410]
  S58_55720: ubiquinol-cytochrome c reductase iron-sulfur subunit [K00411; EC 7.1.1.8]
  S58_55800: C4-dicarboxylic acid, orotate and citrate transporter [K11103]
  S58_57390: TRAP-type C4-dicarboxylate transporter small and large permease [K21393]
  S58_57400: putative TRAP-type C4-dicarboxylate transport system, periplasmic component DctP-like protein [K11688]
  S58_58190: photosynthetic apparatus regulatory protein RegA [K15012]
  S58_58200: photosynthetic apparatus regulatory protein RegB [K15011; EC 2.7.13.3]
  S58_58380: putative sensor histidine kinase with a PAS domain [K19661; EC 2.7.13.3]
  S58_58390: two-component, sigma54 specific, Fis family transcriptional regulator [K19641]
  S58_58530: Ni/Fe-hydrogenase, 1 b-type cytochrome subunit [K03620]
  S58_58540: uptake hydrogenase large subunit precursor [K06281; EC 1.12.99.6]
  S58_58550: uptake hydrogenase small subunit [K06282; EC 1.12.99.6]
  hupV (S58_58560): uptake hydrogenase accessory protein HupV [K23549; EC 1.12.99.6]
  hupU (S58_58570): uptake hydrogenase accessory protein HupU [K23548; EC 1.12.99.6]
  S58_58600: response regulator in two-component regulatory system with PhoR (or CreC), regulation of Pi uptake [K07657]
  S58_58650: high-affinity phosphate transport protein, ABC superfamily, peri_bind [K02040]
  S58_58930: reaction center protein H chain [K13991]
  S58_59070: cytochrome c2 [K08738]
  S58_59090: bacteriophytochrome [K11354; EC 2.7.13.3]
  S58_59110: photosynthetic reaction center subunit M [K08929]
  S58_59120: photosynthetic reaction center subunit L [K08928]
  S58_59130: light harvesting 1 subunit alpha [K08926]
  S58_59140: light harvesting 1 subunit beta [K08927]
  S58_59700: two-component transcriptional regulator [K07667]
  S58_59710: sensory histidine kinase in two-component regulatory system wtih KdpE [K07646; EC 2.7.13.3]
  S58_59720: P-type ATPase, high-affinity potassium transport system, C chain [K01548]
  S58_59730: potassium-transporting ATPase subunit B [K01547; EC 7.2.2.6]
  S58_59740: potassium-transporting ATPase subunit A [K01546]
  S58_60800: two-component flagellar sigma 54 dependent transcriptional regulator, Fis family [K10943]
  S58_61220: methyl-accepting chemotaxis sensory transducer [K03406]
  S58_62140: putative two-component transcriptional regulator [K07659]
  S58_62150: two-component sensor histidine kinase [K07638; EC 2.7.13.3]
  S58_62490: response regulator receiver [K03413]
  S58_62620: cytochrome C [K08738]
  S58_63210: cytochrome C [K08738]
  S58_63370: glutamate/aspartate ABC transporter ATP-binding protein [K10004; EC 7.4.2.1]
  S58_63380: glutamate/aspartate ABC transporter permease protein [K10002]
  S58_63390: glutamate/aspartate ABC transporter permease protein [K10003]
  S58_63400: glutamate/aspartate ABC transporter substrate-binding protein [K10001]
  S58_63560: Crp/FNR family transcriptional regulator [K10914]
  S58_63840: response regulator receiver [K13589]
  S58_63870: putative methyl-accepting chemotaxis protein [K03406]
  S58_65300: iron siderophore sensor protein FecR [K07165]
  S58_66040: putative Flp/Fap pilin component [K02651]
  S58_66060: putative pilus assembly protein, CpaB [K02279]
  S58_66070: putative pilus assembly protein CpaC [K02280]
  S58_66090: putative pilus assembly protein CpaE [K02282]
  S58_66100: putative secretory protein kinase, CpaF-like gene [K02283; EC 7.4.2.8]
  S58_66110: putative pilus assembly protein [K12510]
  S58_66120: putative pilus assembly protein [K12511]
  S58_66270: cytochrome c homolog [K08738]
  S58_66460: acetyl-CoA acetyltransferase [K00626; EC 2.3.1.9]
  S58_66710: trapT family, dctM subunit, C4-dicarboxylate transport precursor [K11690]
  S58_66720: trap C4-dicarboxylate transport system subunit DctQ [K11689]
  S58_66730: trapT family, dctP subunit, C4-dicarboxylate periplasmic binding protein precursor [K11688]
  S58_66950: putative acetyl-CoA acetyltransferase with thiolase domain [K00626; EC 2.3.1.9]
  S58_67710: tripartite ATP-independent periplasmic transporter [K21393]
  S58_67720: putative TRAP-type C4-dicarboxylate transport system, periplasmic component, DctP-like protein [K11688]
  S58_68590: conserved membrane hypothetical protein [K03406]
  S58_68690: glutamate and aspartate transporter subunit [K10001]
  S58_68780: two-component transcriptional regulator ChvI [K14981]
  S58_68790: two-component sensor protein ChvG [K14980; EC 2.7.13.3]
  S58_68890: putative methyl-accepting chemotaxis protein [K03406]
  S58_69620: putative methyl-accepting chemotaxis protein [K03406]
  S58_69630: putative TRAP-dicarboxylate transporter, periplasmic component [K11688]
  S58_69650: putative TRAP-dicarboxylate transporter, periplasmic component [K11688]
  S58_70810: acetyl-CoA acetyltransferase with thiolase domain [K00626; EC 2.3.1.9]
  S58_71140: Uridylyl-removing enzyme [K00990; EC 2.7.7.59]
  S58_71290: histidine kinase [K15011; EC 2.7.13.3]
  S58_71300: Fis family transcriptional regulator [K15012]
  S58_72110: C4-dicarboxylate transport transcriptional regulatory protein DctD [K10126]
  S58_72120: putative C4-dicarboxylate transport sensor protein DctB [K10125; EC 2.7.13.3]
  S58_72340: outer membrane protein RhcC2 [K02280]
  S58_72820: conserved exported hypothetical protein [K01991]

## Compounds on the reference map, across all species
Oxygen; Orthophosphate; Pyruvate; L-Glutamate; D-Glucose; Manganese; Oxaloacetate; Zinc cation; Succinate; L-Aspartate; L-Glutamine; Copper; Nitrite; D-Glucose 6-phosphate; Fumarate; (S)-Malate; Citrate; Acetoacetate; CO; Potassium cation; Nitrate; Hydrogen; Nickel; Magnesium cation; Ubiquinone; Nitric oxide; L-Noradrenaline; Nitrogen; L-Adrenaline; Menaquinone; L-Fucose; Trimethylamine N-oxide; Bacitracin; Tetrathionate; (3R)-3-Hydroxydodecanoyl-[acyl-carrier protein]; 2-Demethylmenaquinone; Fe-enterobactin; Vancomycin; Lead; Polymyxin B; N-(3-(S)-Hydroxybutyryl)homoserine lactone; 3-Hydroxy-palmitic acid methyl ester; Ramoplanin A2; Colistin sulfate; Fe3+; AI-2; 3',5'-Cyclic diGMP; CAI-1; 12-Methyltetradecanoic acid; cis-11-Methyl-2-dodecenoic acid; AIP-1; CSP; AIP-2; AIP-3; AIP-4; AgrD1 peptide

## Related pathways
  Oxidative phosphorylation; Peptidoglycan biosynthesis; Nitrogen metabolism; Bacterial chemotaxis; Flagellar assembly; Bacterial secretion system
